AGORA2 Enterococcus faecalis ERR2230084: Valine, leucine, and isoleucine metabolism
Organism: Enterococcus faecalis ERR2230084
17 reactions and 8 genes.

1. (S)-2-methylbutanoyl-CoA:enzyme N6-(dihydrolipoyl)lysine S-(2-methylbutanoyl)transferase, EC 2.3.1.168
   2-methylbutanoyl-CoA(4-) + dihydrolipoamide <=> S-(2-Methylbutanoyl)-dihydrolipoamide + Coenzyme A  (cytosol)
   Genes: ERR2230084.contigs.RAST.CDS.2394

2. 3-methylbutanoyl-CoA:enzyme N6-(dihydrolipoyl)lysine, EC 2.3.1.168
   dihydrolipoamide + Isovaleryl-CoA <=> S-(2-Methylbutanoyl)-dihydrolipoamide + Coenzyme A  (cytosol)
   Genes: ERR2230084.contigs.RAST.CDS.2394

3. LPAMMBT2, EC 1.2.4.4
   2-Methyl-1-hydroxybutyl-TPP + lipoamide <=> S-(2-Methylbutanoyl)-dihydrolipoamide + Thiamine diphosphate  (cytosol)
   Genes: ERR2230084.contigs.RAST.CDS.2393 and ERR2230084.contigs.RAST.CDS.2392

4. Branched-chain alpha-keto acid dehydrogenase, E1 component, beta subunit (EC 1.2.4.4)
   3-methyl-2-oxobutanoate + proton + Thiamine diphosphate => 2-Methyl-1-hydroxypropyl-TPP + Carbon dioxide  (cytosol)
   Genes: ERR2230084.contigs.RAST.CDS.2392 and ERR2230084.contigs.RAST.CDS.2393

5. LPAMMPT, EC 1.2.4.4
   2-Methyl-1-hydroxypropyl-TPP + lipoamide <=> S-(2-Methylpropanoyl)-dihydrolipoamide + Thiamine diphosphate  (cytosol)
   Genes: ERR2230084.contigs.RAST.CDS.2392 and ERR2230084.contigs.RAST.CDS.2393

6. 2-methylpropanoyl-coa[c]:enzyme N6-(dihydrolipoyl)lysine, EC 2.3.1.168
   dihydrolipoamide + isobutyryl-CoA(4-) <=> S-(2-Methylpropanoyl)-dihydrolipoamide + Coenzyme A  (cytosol)
   Genes: ERR2230084.contigs.RAST.CDS.2394

7. 3 methyl 2 oxopentanoate decarboxylase, EC 1.2.4.4
   3-methyl-2-oxopentanoate + proton + Thiamine diphosphate => 2-Methyl-1-hydroxybutyl-TPP + Carbon dioxide  (cytosol)
   Genes: ERR2230084.contigs.RAST.CDS.2392 and ERR2230084.contigs.RAST.CDS.2393

8. 4-methyl-2-oxopentanoate decarboxylase, EC 1.2.4.4
   4-methyl-2-oxopentanoate + proton + Thiamine diphosphate => 3-Methyl-1-hydroxybutyl-TPP + Carbon dioxide  (cytosol)
   Genes: ERR2230084.contigs.RAST.CDS.2393 and ERR2230084.contigs.RAST.CDS.2392

9. LPAMMBT, EC 1.2.4.4
   3-Methyl-1-hydroxybutyl-TPP + lipoamide <=> S-(3-Methylbutanoyl)-dihydrolipoamide + Thiamine diphosphate  (cytosol)
   Genes: ERR2230084.contigs.RAST.CDS.2392 and ERR2230084.contigs.RAST.CDS.2393

10. pyruvatethiamin diphosphate acetaldehydetransferase, EC 2.2.1.6
   proton + Pyruvate + Thiamine diphosphate => Carbon dioxide + Hydroxy ethyl Thiamin diphosphate  (cytosol)
   Genes: ERR2230084.contigs.RAST.CDS.1600 or (ERR2230084.contigs.RAST.CDS.417 and ERR2230084.contigs.RAST.CDS.418)

11. 2-Acetolactate pyruvate-lyase (carboxylating), EC 2.2.1.6
   (S)-2-Acetolactate + Thiamine diphosphate <=> Hydroxy ethyl Thiamin diphosphate + Pyruvate  (cytosol)
   Genes: ERR2230084.contigs.RAST.CDS.1600

12. Lipoamide synthase, EC 1.2.4.1
   S-Acetyldihydrolipoamide + Thiamine diphosphate => Hydroxy ethyl Thiamin diphosphate + lipoamide  (cytosol)
   Genes: ERR2230084.contigs.RAST.CDS.418 and ERR2230084.contigs.RAST.CDS.417

13. Isoleucine Transaminase, EC 2.6.1.42
   2-Oxoglutarate + L-isoleucine <=> 3-methyl-2-oxopentanoate + L-glutamate  (cytosol)
   Genes: ERR2230084.contigs.RAST.CDS.2262

14. Leucine Transaminase, EC 2.6.1.42, 2.6.1.6, 2.6.1.67
   2-Oxoglutarate + L-leucine <=> 4-methyl-2-oxopentanoate + L-glutamate  (cytosol)
   Genes: ERR2230084.contigs.RAST.CDS.2262

15. Valine Transaminase, EC 2.6.1.42, 2.6.1.6
   2-Oxoglutarate + L-valine <=> 3-methyl-2-oxobutanoate + L-glutamate  (cytosol)
   Genes: ERR2230084.contigs.RAST.CDS.2262

16. methylmalonate-semialdehyde dehydrogenase, EC 1.2.1.27
   2-methyl-3-oxopropanoate + Coenzyme A + Nicotinamide adenine dinucleotide => Carbon dioxide + Nicotinamide adenine dinucleotide - reduced + Propanoyl-CoA  (cytosol)
   Genes: ERR2230084.contigs.RAST.CDS.1141

17. methylmalonate-semialdehyde dehydrogenase (malonic semialdehyde), EC 1.2.1.27
   Coenzyme A + 3-oxopropanoate + Nicotinamide adenine dinucleotide => Acetyl-CoA + Carbon dioxide + Nicotinamide adenine dinucleotide - reduced  (cytosol)
   Genes: ERR2230084.contigs.RAST.CDS.1141

Genes: ERR2230084.contigs.RAST.CDS.2394, ERR2230084.contigs.RAST.CDS.2392, ERR2230084.contigs.RAST.CDS.2393, ERR2230084.contigs.RAST.CDS.1600, ERR2230084.contigs.RAST.CDS.417, ERR2230084.contigs.RAST.CDS.418, ERR2230084.contigs.RAST.CDS.2262, ERR2230084.contigs.RAST.CDS.1141